Lipoprotein biosynthesis (N-acyl transfer) in Streptomyces qinzhouensis

Class: Protein modification. Proteins placed by automatic annotation (unreviewed entries).

Member: apolipoprotein N-acyltransferase (EC 2.3.1.269). Genes: lnt (FQU76_03470, A0A5B8ICU1), lnt (FQU76_01895, A0A5B8J2S6)
  N-terminal S-1,2-diacyl-sn-glyceryl-L-cysteinyl-[lipoprotein] + a glycerophospholipid = N-acyl-S-1,2-diacyl-sn-glyceryl-L-cysteinyl-[lipoprotein] + a 2-acyl-sn-glycero-3-phospholipid + H(+) [RHEA:48228]
